Alpha-ribazole biosynthesis in Moraxella porci DSM 25326

Class: Nucleoside biosynthesis. Proteins placed by automatic annotation (unreviewed entries).

Sub-pathway: alpha-ribazole from 5,6-dimethylbenzimidazole
Step 1 of 2: nicotinate-nucleotide--dimethylbenzimidazole phosphoribosyltransferase (EC 2.4.2.21). Genes: cobT (B0681_05680, A0A1T0CRE7)
  5,6-dimethylbenzimidazole + nicotinate beta-D-ribonucleotide = alpha-ribazole 5'-phosphate + nicotinate + H(+) [RHEA:11196]
